Riboflavin biosynthesis in Cupriavidus basilensis

Class: Cofactor biosynthesis. Proteins placed by automatic annotation (unreviewed entries).

Sub-pathway: 2-hydroxy-3-oxobutyl phosphate from D-ribulose 5-phosphate
Step 1 of 1: 3,4-dihydroxy-2-butanone-4-phosphate synthase (EC 4.1.99.12). Genes: ribB (RR42_m3169, A0A0C4YC94), RR42_s2353 (A0A0C4YN35)
  D-ribulose 5-phosphate = (2S)-2-hydroxy-3-oxobutyl phosphate + formate + H(+) [RHEA:18457]

Sub-pathway: 5-amino-6-(D-ribitylamino)uracil from GTP
Step 1 of 4: GTP cyclohydrolase II (EC 3.5.4.25). Genes: ribA (RR42_s1769, A0A0C4YCM2)
  GTP + 4 H2O = 2,5-diamino-6-hydroxy-4-(5-phosphoribosylamino)-pyrimidine + formate + 2 phosphate + 3 H(+) [RHEA:23704]
Step 2 of 4: diaminohydroxyphosphoribosylaminopyrimidine deaminase (EC 3.5.4.26); 5-amino-6-(5-phosphoribosylamino)uracil reductase (EC 1.1.1.193). Genes: RR42_m3167 (A0A0C4YII3)
  2,5-diamino-6-hydroxy-4-(5-phosphoribosylamino)-pyrimidine + H2O + H(+) = 5-amino-6-(5-phospho-D-ribosylamino)uracil + NH4(+) [RHEA:21868]
  5-amino-6-(5-phospho-D-ribitylamino)uracil + NADP(+) = 5-amino-6-(5-phospho-D-ribosylamino)uracil + NADPH + H(+) [RHEA:17845]

Sub-pathway: riboflavin from 2-hydroxy-3-oxobutyl phosphate and 5-amino-6-(D-ribitylamino)uracil
Step 1 of 2: 6,7-dimethyl-8-ribityllumazine synthase (EC 2.5.1.78). Genes: ribH (RR42_m3170, A0A0C4YET7), ribH (RR42_s3009, A0A0C4YQ20)
  (2S)-2-hydroxy-3-oxobutyl phosphate + 5-amino-6-(D-ribitylamino)uracil = 6,7-dimethyl-8-(1-D-ribityl)lumazine + phosphate + 2 H2O + H(+) [RHEA:26152]

Not placed at a step:
Other members. Genes: RR42_s2094 (A0A0C4YSS6)
